One subsystem of AGORA2 Geobacillus stearothermophilus ATCC 7953, a genome-scale metabolic model of Geobacillus stearothermophilus ATCC 7953, version 2.01: 33 reactions and 29 genes.
Reactions are grouped by the subsystem they have in other AGORA2 strains.

1. 1-Pyrroline-4-hydroxy-2-carboxylate aminohydrolase (decyclizing), EC 3.5.4.22
   1-Pyrroline-4-hydroxy-2-carboxylate + H2O + H+ <-> 2,5-Dioxopentanoate + Ammonium  (cytoplasm)
   Genes: g.241233.CDS.2302
   MetaNetX MNXR93752

2. 5-deoxyadenosine nuclosidase
   5-Deoxyadenosine + H2O -> 5-deoxyribose + Adenine  (cytoplasm)

3. N-acetylornithine carbamoyltransferase, EC 2.1.3.9
   N(2)-acetyl-L-ornithine + Carbamoyl phosphate -> N-Acetyl-L-citrulline + phosphate  (cytoplasm)
   Genes: g.241233.CDS.2916
   MetaNetX MNXR8742

4. acetylornithine transaminase, EC 2.6.1.11
   N(2)-acetyl-L-ornithine + 2-Oxoglutarate <-> 2-acetamido-5-oxopentanoate + L-glutamate  (cytoplasm)
   Genes: g.241233.CDS.955
   MetaNetX MNXR30610

5. glutamate 5-kinase, EC 2.7.2.11
   ATP + L-glutamate -> ADP + L-Glutamate 5-phosphate  (cytoplasm)
   Genes: g.241233.CDS.2776
   MetaNetX MNXR32778

6. Glutamate-5-semialdehyde dehydrogenase, reversible, EC 1.2.1.41
   L-Glutamate 5-phosphate + H+ + NADPH <-> L-Glutamate 5-semialdehyde + NADP+ + phosphate  (cytoplasm)
   Genes: g.241233.CDS.1956
   MetaNetX MNXR2454

7. ornithine transacetylase, EC 2.3.1.35
   N(2)-acetyl-L-ornithine + L-glutamate <-> N-acetyl-L-glutamate(2-) + Ornithine  (cytoplasm)
   Genes: g.241233.CDS.1727
   MetaNetX MNXR32051

8. acetylglutamate kinase, EC 2.7.2.8
   N-acetyl-L-glutamate(2-) + ATP -> N-acetyl-L-gamma-glutamyl phosphate(3-) + ADP  (cytoplasm)
   Genes: g.241233.CDS.1738 or g.241233.CDS.1738
   MetaNetX MNXR382

9. putative succinylornthine synthesis (hypothetical reaction)
   Ornithine + Succinate -> H2O + N2-Succinyl-L-ornithine  (cytoplasm)

10. ornithine cyclodeaminase, EC 4.3.1.12
   Ornithine -> Ammonium + L-proline  (cytoplasm)
   Genes: g.241233.CDS.1023
   MetaNetX MNXR83536

11. L-ProlineNADP+ 5-oxidoreductase, EC 1.5.1.2
   NADP+ + L-proline <-> 1-Pyrroline-5-carboxylate + 2 H+ + NADPH  (cytoplasm)
   Genes: g.241233.CDS.2119 or g.241233.CDS.1437
   MetaNetX MNXR7299

12. L-ProlineNAD+ 5-Oxidoreductase, EC 1.5.1.2, 1.5.99.8
   NAD+ + L-proline -> 1-Pyrroline-5-carboxylate + 2 H+ + NADH  (cytoplasm)
   Genes: g.241233.CDS.2119
   Rhea 14108; KEGG R01248; MetaNetX MNXR102303

13. Proline Dehydrogenase, EC 1.5.-.-, 1.5.99.8
   FAD + L-proline -> 1-Pyrroline-5-carboxylate + FADH2 + H+  (cytoplasm)
   Genes: g.241233.CDS.2266
   KEGG R10507; MetaNetX MNXR103187

14. ornithine transaminase, EC 2.6.1.13
   2-Oxoglutarate + Ornithine -> L-Glutamate 5-semialdehyde + L-glutamate  (cytoplasm)
   Genes: g.241233.CDS.2253
   MetaNetX MNXR32050

15. Adenosylmethionine Decarboxylase, EC 4.1.1.50
   S-Adenosyl-L-methionine + H+ <-> S-Adenosylmethioninamine + CO2  (cytoplasm)
   Genes: g.241233.CDS.3051 or g.241233.CDS.527
   MetaNetX MNXR484

16. allophanate hydrolase, EC 3.5.1.54
   Allophanate + H2O + 3 H+ -> 2 CO2 + 2 Ammonium  (cytoplasm)
   Genes: g.241233.CDS.1224 and g.241233.CDS.1704
   MetaNetX MNXR81667

17. amidase, EC 3.5.1.4
   4-Guanidinobutanamide + H2O -> 4-Guanidinobutanoate + Ammonium  (cytoplasm)
   Genes: g.241233.CDS.3044 or g.241233.CDS.1127
   MetaNetX MNXR81677

18. amidase, EC 3.5.1.4
   H2O + 2-Phenylacetamide -> Ammonium + phenylacetate  (cytoplasm)
   Genes: g.241233.CDS.3044 or g.241233.CDS.1127
   MetaNetX MNXR81678

19. amidase, EC 3.5.1.4
   Acetamide + H2O -> Acetate + Ammonium  (cytoplasm)
   Genes: g.241233.CDS.1127 or g.241233.CDS.3044
   MetaNetX MNXR81680

20. amidase, EC 3.5.1.4
   Acrylamide + H2O -> acrylate + Ammonium  (cytoplasm)
   Genes: g.241233.CDS.3044 or g.241233.CDS.1127
   MetaNetX MNXR81681

21. arginine decarboxylase, EC 4.1.1.19
   L-arginine + H+ -> agmatinium(2+) + CO2  (cytoplasm)
   Genes: g.241233.CDS.567 or g.241233.CDS.2029
   MetaNetX MNXR778

22. agmatinase, EC 3.5.3.11
   agmatinium(2+) + H2O -> Putrescine + Urea  (cytoplasm)
   Genes: g.241233.CDS.1104
   MetaNetX MNXR558

23. L-Erythro-4-Hydroxyglutamate:2-Oxoglutarate Aminotransferase, EC 2.6.1.1
   2-Oxoglutarate + erythro-4-hydroxy-L-glutamate(1-) -> 4-hydroxy-2-oxoglutarate(2-) + L-glutamate  (cytoplasm)
   Genes: g.241233.CDS.2591 or g.241233.CDS.231
   MetaNetX MNXR33771

24. gamma-glutamyl-gamma aminobutyric acid dehydrogenase, EC 1.2.1.-
   gamma-glutamyl-gamma-butyraldehyde + H2O + NADP+ <-> gamma-glutamyl-gamma aminobutyric acid + 2 H+ + NADPH  (cytoplasm)
   Genes: g.241233.CDS.2079
   MetaNetX MNXR2598

25. Gamma-glutamyl-gamma aminobutyric acid dehydrogenase, NAD, EC 1.2.1.-
   gamma-glutamyl-gamma-butyraldehyde + H2O + NAD+ <-> gamma-glutamyl-gamma aminobutyric acid + 2 H+ + NADH  (cytoplasm)
   Genes: g.241233.CDS.2079
   MetaNetX MNXR85589

26. methylthioadenosine nucleosidase, EC 3.2.2.16
   5-Methylthioadenosine + H2O -> 5-Methylthio-D-ribose + Adenine  (cytoplasm)
   Genes: g.241233.CDS.1307 and g.241233.CDS.1307
   MetaNetX MNXR3638

27. 5-methylthioribose kinase, EC 2.7.1.100
   5-Methylthio-D-ribose + ATP -> 5-Methylthio-5-deoxy-D-ribose 1-phosphate + ADP + H+  (cytoplasm)
   Genes: g.241233.CDS.1756
   MetaNetX MNXR3651

28. 5-Methylthioribose-1-Phosphate Isomerase, EC 5.3.1.23
   5-Methylthio-5-deoxy-D-ribose 1-phosphate <-> 5-Methylthio-5-deoxy-D-ribulose 1-phosphate  (cytoplasm)
   Genes: g.241233.CDS.1179
   Rhea 19992; KEGG R04420; MetaNetX MNXR101759

29. 5-Methylthio-5-Deoxy-D-Ribulose 1-Phosphate Dehydratase, EC 4.2.1.109
   5-Methylthio-5-deoxy-D-ribulose 1-phosphate -> 2,3-diketo-5-methylthio-1-phosphopentane + H2O  (cytoplasm)
   Genes: g.241233.CDS.1630
   Rhea 15552; KEGG R07392; MetaNetX MNXR101445

30. Nitric Oxide Synthase (Intermediate Forming), EC 1.14.13.39
   L-arginine + H+ + NADPH + O2 -> H2O + NADP+ + N-(omega)-Hydroxyarginine  (cytoplasm)
   Genes: g.241233.CDS.512
   MetaNetX MNXR102006

31. N-(omega)-Hydroxyarginine,NADPH:oxygen oxidoreductase (nitric-oxide-forming), EC 1.14.13.165
   NADPH + 2 N-(omega)-Hydroxyarginine + 2 O2 -> 2 L-citrulline + 2 H2O + H+ + NADP+ + 2 Nitric oxide  (cytoplasm)
   Genes: g.241233.CDS.512
   MetaNetX MNXR79457

32. Proline dehydrogenase (trans-4-Hydroxy-L-proline), EC 1.5.99.8
   trans-4-hydroxy-L-proline + FAD <-> L-1-Pyrroline-3-hydroxy-5-carboxylate + FADH2 + H+  (cytoplasm)
   Genes: g.241233.CDS.2266
   MetaNetX MNXR85051

33. N-succinyl-L-citrulline desuccinylase (spontaneous)
   H2O + N-succinyl-L-citrulline -> L-citrulline + H+ + Succinate  (cytoplasm)

Subsystem: Arginine and proline metabolism